Organism: Nitratidesulfovibrio vulgaris Hildenborough, genome GCF_000195755.1 (Thermodesulfobacteriota); 18 of 24 orthologous groups of one pathway present.

- CysG, Uroporphyrinogen-III C-methyltransferase (COG0007; EC 2.1.1.107): DVU_RS03475 (WP_010938035.1, 503 aa)
  uroporphyrinogen III + 2 S-adenosyl-L-methionine = precorrin-2 + 2 S-adenosyl-L-homocysteine + H(+)
- CobF, Precorrin-2 methylase (COG2243; EC 2.1.1.130): DVU_RS03070 (WP_010937949.1, 256 aa)
  precorrin-2 + S-adenosyl-L-methionine = precorrin-3A + S-adenosyl-L-homocysteine + H(+)
- CobJ, Precorrin-3B methylase (COG1010; EC 2.1.1.131): DVU_RS14900 (WP_010940428.1, 284 aa)
  precorrin-3B + S-adenosyl-L-methionine = precorrin-4 + S-adenosyl-L-homocysteine + 3 H(+)
- CobM, Precorrin-4 methylase (COG2875; EC 2.1.1.133;EC 2.1.1.271): DVU_RS12890 (WP_014524561.1, 262 aa)
  precorrin-4 + S-adenosyl-L-methionine = precorrin-5 + S-adenosyl-L-homocysteine; Co-precorrin-4 + S-adenosyl-L-methionine = Co-precorrin-5A + S-adenosyl-L-homocysteine + H(+)
- CobL, Precorrin-6B methylase 1 (COG2241; EC 2.1.1.132): DVU_RS12895 (WP_164562101.1, 773 aa)
  precorrin-6B + 2 S-adenosyl-L-methionine = precorrin-8X + 2 S-adenosyl-L-homocysteine + CO2 + 3 H(+)
- CobL, Precorrin-6B methylase 2 (COG2242; EC 2.1.1.132): DVU_RS12895 (WP_164562101.1, 773 aa)
  precorrin-6B + 2 S-adenosyl-L-methionine = precorrin-8X + 2 S-adenosyl-L-homocysteine + CO2 + 3 H(+)
- CobH, Precorrin-8X methylmutase CbiC/CobH (COG2082; EC 5.4.99.61): DVU_RS14505 (WP_010940346.1, 213 aa)
  precorrin-8X + 3 H(+) = hydrogenobyrinate
- CobB, Cobyrinic acid a,c-diamide synthase (COG1797; EC 6.3.5.9;EC6.3.5.11): DVU_RS01975 (WP_010937712.1, 468 aa), DVU_RS14500 (WP_010940345.1, 607 aa)
  hydrogenobyrinate + 2 L-glutamine + 2 ATP + 2 H2O = hydrogenobyrinate a,c-diamide + 2 L-glutamate + 2 ADP + 2 phosphate + 2 H(+); cob(II)yrinate + 2 L-glutamine + 2 ATP + 2 H2O = cob(II)yrinate a,c diamide + 2 L-glutamate + 2 ADP + 2 phosphate + 2 H(+)
- CobT2, Cobalamin biosynthesis cobaltochelatase CobT subunit (COG4547; EC 6.6.1.2): DVU_RS09645 (WP_223295089.1, 526 aa)
  hydrogenobyrinate a,c-diamide + Co(2+) + ATP + H2O = cob(II)yrinate a,c diamide + ADP + phosphate + 5 H(+)
- BtuR, ATP:corrinoid adenosyltransferase (COG2109; EC 2.5.1.17): DVU_RS06610 (WP_010938696.1, 167 aa)
  (1) 2 cob(II)alamin + reduced [electron-transfer flavoprotein] + 2 ATP = 2 adenosylcob(III)alamin + 2 triphosphate + oxidized [electron-transfer flavoprotein] + 3 H(+). (2) 2 cob(II)yrinate a,c diamide + reduced [electron-transfer flavoprotein] + 2 ATP = 2 adenosylcob(III)yrinate a,c-diamide + 2 triphosphate + oxidized [electron-transfer flavoprotein] + 3 H(+)
- CobQ, Cobyric acid synthase (COG1492; EC 6.3.5.10): DVU_RS03860 (WP_010938117.1, 543 aa)
  adenosylcob(III)yrinate a,c-diamide + 4 L-glutamine + 4 ATP + 4 H2O = adenosylcob(III)yrate + 4 L-glutamate + 4 ADP + 4 phosphate + 4 H(+)
- CbiB, Cobalamin biosynthesis protein CobD/CbiB (COG1270; EC 6.3.1.10): DVU_RS10550 (WP_010939512.1, 320 aa)
  (1) (R)-1-aminopropan-2-yl phosphate + adenosylcob(III)yrate + ATP = adenosylcob(III)inamide phosphate + ADP + phosphate + H(+). (2) (R)-1-aminopropan-2-ol + adenosylcob(III)yrate + ATP = adenosylcob(III)inamide + ADP + phosphate + H(+)
- CobU, Adenosyl cobinamide kinase/adenosyl cobinamide phosphate guanylyltransferase (COG2087; EC 2.7.7.62;EC 2.7.1.156): DVU_RS04780 (WP_010938306.1, 178 aa)
  adenosylcob(III)inamide phosphate + GTP + H(+) = adenosylcob(III)inamide-GDP + diphosphate; (1) adenosylcob(III)inamide + GTP = adenosylcob(III)inamide phosphate + GDP + H(+). (2) adenosylcob(III)inamide + ATP = adenosylcob(III)inamide phosphate + ADP + H(+)
- CobS, Cobalamin synthase CobS (adenosylcobinamide-GDP ribazoletransferase) (COG0368; EC 2.7.8.26): DVU_RS04335 (WP_010938213.1, 245 aa)
  (1) alpha-ribazole + adenosylcob(III)inamide-GDP = adenosylcob(III)alamin + GMP + H(+). (2) alpha-ribazole 5'-phosphate + adenosylcob(III)inamide-GDP = adenosylcob(III)alamin 5'-phosphate + GMP + H(+)
- CbiK, Cobalamin biosynthesis protein CbiK, Co2+ chelatase (COG4822; EC 4.99.1.3): DVU_RS03090 (WP_010937953.1, 297 aa), DVU_RS06450 (WP_010938660.1, 282 aa)
  (1) Co-sirohydrochlorin + 2 H(+) = sirohydrochlorin + Co(2+). (2) Co-precorrin-2 + 3 H(+) = precorrin-2 + Co(2+)
- CbiG, Cobalt-precorrin 5A hydrolase (COG2073; EC 3.7.1.12): DVU_RS14895 (WP_010940427.1, 398 aa)
  Co-precorrin-5A + H2O = Co-precorrin-5B + acetaldehyde + H(+)
- CbiD, Cobalt-precorrin-5B methyltransferase (COG1903; EC 2.1.1.195): DVU_RS12900 (WP_010940016.1, 389 aa)
  Co-precorrin-5B + S-adenosyl-L-methionine = Co-precorrin-6A + S-adenosyl-L-homocysteine
- CobT, NaMN:DMB phosphoribosyltransferase (COG2038; EC 2.4.2.21): DVU_RS15430 (WP_010940537.1, 357 aa)
  5,6-dimethylbenzimidazole + nicotinate beta-D-ribonucleotide = alpha-ribazole 5'-phosphate + nicotinate + H(+)
Not found in this genome: CobK (COG2099), CobN (COG1429), PduO (COG2096), CobY (COG2266), SirB (COG2138), CbiZ (COG1865)

Pathway or system: Cobalamine/B12 biosynthesis.
